L-leucine biosynthesis in Mesonia hippocampi

Class: Amino-acid biosynthesis. Proteins placed by automatic annotation (unreviewed entries).

Sub-pathway: L-leucine from 3-methyl-2-oxobutanoate
Step 4 of 4: branched-chain-amino-acid transaminase (EC 2.6.1.42). Genes: GGR32_001234 (A0A840EQS9)
  L-valine + 2-oxoglutarate = 3-methyl-2-oxobutanoate + L-glutamate [RHEA:24813]
  L-leucine + 2-oxoglutarate = 4-methyl-2-oxopentanoate + L-glutamate [RHEA:18321]
  L-isoleucine + 2-oxoglutarate = (S)-3-methyl-2-oxopentanoate + L-glutamate [RHEA:24801]
